Organism: Anolis carolinensis. Proteins placed by automatic annotation (unreviewed entries).

Sub-pathway: hypotaurine from L-cysteine
Step 1 of 2: cysteine dioxygenase (EC 1.13.11.20). Genes: cdo1 (H9GDE5)
  L-cysteine + O2 = 3-sulfino-L-alanine + H(+) [RHEA:20441]

Pathway: taurine biosynthesis (organosulfur biosynthesis) in Anolis carolinensis.
